A KEGG organism pathway
Organism: Diachasma alloeum (Eukaryotes > Animals > Insects > Hymenoptera)
Derived from the reference map by orthology, which does not show that the pathway is active here.

## Genes
Vha100-1 (107046667): V-type proton ATPase 116 kDa subunit a isoform X1 [K02154]
Vha100-2 (107048790): V-type proton ATPase 116 kDa subunit a isoform X1 [K02154]
VhaAC39-1 (107048144): V-type proton ATPase subunit d [K02146]
VhaSFD (107048258): V-type proton ATPase subunit H isoform X1 [K02144]
107038412: uncharacterized protein LOC107038412 [K03662]
Vha16 (107037488): V-type proton ATPase 16 kDa proteolipid subunit [K02155]
VhaPPA1-1 (107041868): V-type proton ATPase 21 kDa proteolipid subunit [K03661]
Rbcn-3A (107041513): dmX-like protein 2 isoform X1 [K24155]
Rbcn-3B (107040028): WD repeat-containing protein 7 isoform X1 [K24738]
mtd (107038901): nuclear receptor coactivator 7 isoform X1 [K25442]
107043635: cathepsin L1 [K01365; EC 3.4.22.15]
CtsL1 (107045325): cathepsin L [K01365; EC 3.4.22.15]
107039840: cathepsin O [K01374; EC 3.4.22.42]
107035557: beta-galactosidase [K12309; EC 3.2.1.23]
107042227: lysosomal alpha-glucosidase isoform X1 [K12316; EC 3.2.1.20]
107044203: sucrase-isomaltase, intestinal [K12316; EC 3.2.1.20]
107045382: lysosomal acid glucosylceramidase [K01201; EC 3.2.1.45]
107042922: alpha-N-acetylgalactosaminidase [K01204; EC 3.2.1.49]
Naglu (107035792): alpha-N-acetylglucosaminidase [K01205; EC 3.2.1.50]
107037424: beta-glucuronidase [K01195; EC 3.2.1.31]
107044677: alpha-L-fucosidase [K01206; EC 3.2.1.51]
Fuca (107044679): plasma alpha-L-fucosidase [K01206; EC 3.2.1.51]
107035691: chitooligosaccharidolytic beta-N-acetylglucosaminidase isoform X1 [K12373; EC 3.2.1.52]
Hexo1 (107042128): chitooligosaccharidolytic beta-N-acetylglucosaminidase [K12373; EC 3.2.1.52]
107039484: beta-hexosaminidase subunit beta [K12373; EC 3.2.1.52]
beta-Man (107036968): beta-mannosidase [K01192; EC 3.2.1.25]
LManII (107043900): lysosomal alpha-mannosidase isoform X1 [K12311; EC 3.2.1.24]
107043933: lysosomal alpha-mannosidase [K12311; EC 3.2.1.24]
107039604: hyaluronidase [K01197; EC 3.2.1.35]
107045965: arylsulfatase B isoform X1 [K01135; EC 3.1.6.12]
107046882: arylsulfatase B [K01135; EC 3.1.6.12]
107038985: arylsulfatase B isoform X1 [K01135; EC 3.1.6.12]
107038987: arylsulfatase B [K01135; EC 3.1.6.12]
107039149: arylsulfatase B [K01135; EC 3.1.6.12]
107041831: uncharacterized protein LOC107041831 [K01135; EC 3.1.6.12]
107041315: N-acetylglucosamine-6-sulfatase [K01137; EC 3.1.6.14]
Ids (107036955): iduronate 2-sulfatase [K01136; EC 3.1.6.13]
Sgsh (107038722): N-sulphoglucosamine sulphohydrolase [K01565; EC 3.10.1.1]
107036198: lipase 3 [K01052; EC 3.1.1.13]
107043909: lipase 3-like [K01052; EC 3.1.1.13]
107044826: lipase 3 [K01052; EC 3.1.1.13]
107046108: lipase member K [K01052; EC 3.1.1.13]
107046111: lipase 1 [K01052; EC 3.1.1.13]
107046112: lipase 3 [K01052; EC 3.1.1.13]
107038165: lipase 1 [K01052; EC 3.1.1.13]
107038325: lipase 3 isoform X1 [K01052; EC 3.1.1.13]
107038326: lipase 3 [K01052; EC 3.1.1.13]
107047691: lipase 3 [K01052; EC 3.1.1.13]
107047692: lipase 3 [K01052; EC 3.1.1.13]
107047726: lipase 3 [K01052; EC 3.1.1.13]
107047793: lipase 3 [K01052; EC 3.1.1.13]
107039378: lipase 3 [K01052; EC 3.1.1.13]
107039936: lipase 3 isoform X1 [K01052; EC 3.1.1.13]
107040076: lipase 3 [K01052; EC 3.1.1.13]
107042224: group XV phospholipase A2 isoform X1 [K06129; EC 3.1.1.5]
DNaseII (107038895): plancitoxin-1 [K01158; EC 3.1.22.1]
107042419: prostatic acid phosphatase isoform X1 [K14410; EC 3.1.3.2]
107043296: venom acid phosphatase Acph-1 [K14410; EC 3.1.3.2]
107037003: lysosomal acid phosphatase-like [K14410; EC 3.1.3.2]
107037043: venom acid phosphatase Acph-1 [K14410; EC 3.1.3.2]
107037504: venom acid phosphatase Acph-1 isoform X1 [K14410; EC 3.1.3.2]
107037529: venom acid phosphatase Acph-1 [K14410; EC 3.1.3.2]
107040536: venom acid phosphatase Acph-1 [K14410; EC 3.1.3.2]
Acph-1 (107040930): prostatic acid phosphatase [K14410; EC 3.1.3.2]
107041561: venom acid phosphatase Acph-1 [K14410; EC 3.1.3.2]
107041583: venom acid phosphatase Acph-1 [K14410; EC 3.1.3.2]
107041587: venom acid phosphatase Acph-1 [K14410; EC 3.1.3.2]
107041596: venom acid phosphatase Acph-1 [K14410; EC 3.1.3.2]
107041654: uncharacterized protein LOC107041654 [K14410; EC 3.1.3.2]
107039278: sphingomyelin phosphodiesterase isoform X1 [K12350; EC 3.1.4.12]
107048703: sphingomyelin phosphodiesterase [K12350; EC 3.1.4.12]
107048730: sphingomyelin phosphodiesterase isoform X1 [K12350; EC 3.1.4.12]
107040133: N(4)-(Beta-N-acetylglucosaminyl)-L-asparaginase [K01444; EC 3.5.1.26]
Sap-r (107043663): prosaposin [K12382]
Ppt1 (107035657): palmitoyl-protein thioesterase 1 [K01074; EC 3.1.2.22]
Ppt2 (107048586): lysosomal thioesterase PPT2 homolog [K01074; EC 3.1.2.22]
Lamp1 (107038854): lysosome-associated membrane glycoprotein 1 [K06528]
107036581: CD63 antigen isoform X1 [K06497]
107036669: CD63 antigen isoform X1 [K06497]
107036683: CD63 antigen [K06497]
107037289: NPC intracellular cholesterol transporter 1 [K12385]
Npc1a (107038597): NPC intracellular cholesterol transporter 1 isoform X1 [K12385]
107045625: NPC intracellular cholesterol transporter 1 homolog 1b [K12385]
107043146: NPC intracellular cholesterol transporter 2 homolog a [K13443]
107035955: ecdysteroid-regulated 16 kDa protein [K13443]
Npc2b (107036050): ecdysteroid-regulated 16 kDa protein [K13443]
107039236: MD-2-related lipid-recognition protein [K13443]
Ctns (107040648): cystinosin homolog isoform X2 [K12386]
MFS10 (107043498): sialin [K12301]
Picot (107045185): putative inorganic phosphate cotransporter isoform X1 [K12301]
Mvl (107040928): protein Malvolio isoform X1 [K21398]
107043791: uncharacterized protein LOC107043791 [K06546]
Cln3 (107048130): battenin isoform X1 [K12389]
Cln7 (107038323): major facilitator superfamily domain-containing protein 8 [K12307]
107036949: heparan-alpha-glucosaminide N-acetyltransferase [K10532; EC 2.3.1.78]
107047776: heparan-alpha-glucosaminide N-acetyltransferase [K10532; EC 2.3.1.78]
107040496: formylglycine-generating enzyme isoform X1 [K13444; EC 1.8.3.7]
Gnptab (107041642): N-acetylglucosamine-1-phosphotransferase subunits alpha/beta [K08239; EC 2.7.8.17]
Chc (107041281): clathrin heavy chain [K04646]
AP-1gamma (107036642): AP-1 complex subunit gamma-1 isoform X1 [K12391]
AP-1-2beta (107045343): AP-1 complex subunit beta-1 isoform X1 [K12392]
AP-1mu (107036921): AP-1 complex subunit mu-1 [K12393]
AP-1sigma (107040234): AP-1 complex subunit sigma-2 isoform X1 [K12394]
garnet (107044342): AP-3 complex subunit delta-1 isoform X1 [K12396]
107037945: AP-3 complex subunit beta-2-like [K12397]
rb (107037953): AP-3 complex subunit beta-2 [K12397]
carmine (107035690): AP-3 complex subunit mu-2 [K12398]
or (107045107): AP-3 complex subunit sigma-2 [K12399]
Gga (107037516): ADP-ribosylation factor-binding protein GGA1 [K12404]
107036784: lipopolysaccharide-induced tumor necrosis factor-alpha factor [K19363]
107047230: lipopolysaccharide-induced tumor necrosis factor-alpha factor homolog [K19363]
107047798: lipopolysaccharide-induced tumor necrosis factor-alpha factor homolog [K19363]

Name of this pathway: Lysosome - Diachasma alloeum
KEGG pathway dam04142
Class: Cellular Processes > Transport and catabolism

Lysosomes are membrane-delimited organelles in animal cells serving as the cell's main digestive compartment to which all sorts of macromolecules are delivered for degradation. They contain more than 40 hydrolases in an acidic environment (pH of about 5). After synthesis in the ER, lysosomal enzymes are decorated with mannose-6-phosphate residues, which are recognized by mannose-6-phosphate receptors in the trans-Golgi network. They are packaged into clathrin-coated vesicles and are transported to late endosomes. Substances for digestion are acquired by the lysosomes via a series of processes including endocytosis, phagocytosis, and autophagy.
